A KEGG organism pathway
Organism: Mesorhizobium australicum (Prokaryotes > Bacteria > Alphaproteobacteria > Mesorhizobium)
Genes are placed on KEGG's reference pathway by orthology. The organism may not use every step.
Only part of this genome's gene assignments is listed here.

Genes:
- Mesau_03431: DNA ligase, NAD-dependent [K01972; EC 6.5.1.2]
- Mesau_01773: DNA polymerase I [K02335; EC 2.7.7.7]
- Mesau_03453: DNA\/RNA helicase, superfamily I [K03657; EC 5.6.2.4]
- Mesau_04746: DNA\/RNA helicase, superfamily I [K03657; EC 5.6.2.4]
- Mesau_02557: transcription-repair coupling factor (superfamily II helicase) [K03723; EC 5.6.2.4]
- Mesau_03879: transcription-repair coupling factor Mfd [K03723; EC 5.6.2.4]

This pathway is Nucleotide excision repair - Mesorhizobium australicum.
KEGG pathway mam03420
Class: Genetic Information Processing > Replication and repair
